A KEGG organism pathway
Organism: Chlorobaculum limnaeum (Prokaryotes > Bacteria > Chlorobiota > Chlorobaculum)
Genes are placed on KEGG's reference pathway by orthology. The organism may not use every step.

[Reactions]
Selenate => Adenylyl selenate. ATP + Selenate <=> Diphosphate + Adenylyl selenate (R04929, EC 2.7.7.4). Catalysed by sulfate adenylyltransferase: BIU88_06795.
L-Selenocysteine => L-Selenocystathionine. O-Phosphorylhomoserine + L-Selenocysteine <=> L-Selenocystathionine + Orthophosphate (R04944, EC 2.5.1.48). Catalysed by cystathionine gamma-synthase: BIU88_07610.
Selenohomocysteine => L-Selenomethionine. Selenohomocysteine + 5-Methyltetrahydropteroyltri-L-glutamate <=> L-Selenomethionine + Tetrahydropteroyltri-L-glutamate (R09365, EC 2.1.1.13). Catalysed by 5-methyltetrahydrofolate--homocysteine methyltransferase: BIU88_10095.
L-Selenomethionine => Selenomethionyl-tRNA(Met). ATP + L-Selenomethionine + tRNA(Met) <=> AMP + Diphosphate + Selenomethionyl-tRNA(Met) (R04773, EC 6.1.1.10). Catalysed by methionyl-tRNA synthetase: BIU88_06260.
L-Selenocysteine => L-Selenocystathionine. O-Succinyl-L-homoserine + L-Selenocysteine <=> L-Selenocystathionine + Succinate (R04946, EC 2.5.1.48). Catalysed by cystathionine gamma-synthase: BIU88_07610.
Selenite => Hydrogen selenide. Hydrogen selenide + 3 NADP+ + 3 H2O <=> Selenite + 3 NADPH + 5 H+ (R03596, EC 1.8.1.9). Catalysed by thioredoxin reductase (NADPH): BIU88_06890.
Methylselenic acid => Methaneselenol. 2 NADPH + 2 H+ + Methylselenic acid <=> 2 NADP+ + 2 H2O + Methaneselenol (R09372, EC 1.8.1.9). Catalysed by thioredoxin reductase (NADPH): BIU88_06890.

The pathway described above: Selenocompound metabolism - Chlorobaculum limnaeum
KEGG pathway clz00450
Class: Metabolism > Metabolism of other amino acids
